A KEGG organism pathway
Organism: Antarctobacter heliothermus (Prokaryotes > Bacteria > Alphaproteobacteria > Antarctobacter)
Projected from a reference pathway through KEGG orthologs, so not all of it need apply to this organism.

Reactions:
di-trans,poly-cis-Undecaprenyl diphosphate => di-trans,poly-cis-Undecaprenyl phosphate. di-trans,poly-cis-Undecaprenyl diphosphate + H2O <=> di-trans,poly-cis-Undecaprenyl phosphate + Orthophosphate (R05627, EC 3.6.1.27). Catalysed by undecaprenyl-diphosphatase: uppP (ANTHELSMS3_00183).
N-Acetyl-alpha-D-glucosaminyl-diphospho-ditrans,octacis-undecaprenol + UDP-N-acetyl-D-mannosamine => N-Acetyl-beta-D-mannosaminyl-(1->4)-N-acetyl-alpha-D-glucosaminyl-diphospho-ditrans,octacis-undecaprenol. UDP-N-acetyl-D-mannosamine + N-Acetyl-alpha-D-glucosaminyl-diphospho-ditrans,octacis-undecaprenol <=> N-Acetyl-beta-D-mannosaminyl-(1->4)-N-acetyl-alpha-D-glucosaminyl-diphospho-ditrans,octacis-undecaprenol + UDP (R06129, EC 2.4.1.187). Catalysed by N-acetylglucosaminyldiphosphoundecaprenol N-acetyl-beta-D-mannosaminyltransferase: tagA (ANTHELSMS3_00867).

The pathway described above: Teichoic acid biosynthesis - Antarctobacter heliothermus
KEGG pathway aht00552
Class: Metabolism > Glycan biosynthesis and metabolism
